Exchange and demand reactions in Catenulispora acidiphila DSM 44928
Subsystem of EMBL GEMs Catenulispora acidiphila DSM 44928, a genome-scale metabolic model of Catenulispora acidiphila DSM 44928. It holds 186 reactions.

Boundary reactions, extracellular space, both ways: (S)-Propane-1,2-diol; D-Glucose; H2O; 2-Dehydro-D-gluconate; H+; 2 Hydroxymethyl phenol; 2-Phosphoglycolate; L-Leucine; 3 Hydroxyphenylacetic acid; 3-Methylbutanoic acid; 4-Hydroxybenzaldehyde; 4-Hydroxybenzoate; Chloride; 5-Methylthio-D-ribose; Dextrin; Starch; L-Arabinose; Alpha-L-Arabinan (3 subunits); L Arabinitol; 4-Aminobutanoate; Acetaldehyde; N-Acetyl-D-glucosamine; Acetate; Choline; Phosphate; Acetyl-cystine-bimane; Ammonium; Adenine; Acetamide; L-Malate; D-Alanyl-D-alanine; L-Asparagine; D-Alanine; L-Glutamine; L-Threonine; L-Arginine; Cys-Gly; Maltose; N-Acetyl-D-glucosamine(anhydrous)N-Acetylmuramic acid; D Arabinose; Fe3+; Arbutin; L-Lysine; Ornithine; L-Aspartate; Arsenite; Arsenate; Potassium; L-Proline; Cellobiose; Methanol; Alpha Methyl D glucoside; Beta Methylglucoside; Bimane; Butanesulfonate; Butanesulfonate; Butyrate (n-C4:0); Benzoate; Calcium; Cellulose (n=4 repeating units); Magnesium; Mn2+; Co2+; Zinc; Succinate; Formate; Oxalate; CO2; Cytosine; Cu2+; Cu+; O2; L-Glutamate; Cytidine; Decanoate (n-C10:0); 2-Dehydro-3-deoxy-D-gluconate; Dihydroxyacetone; Deoxyribose; Celluose (n=500 repeating units, beta-1,4 glc); D-Galacturonate; Ethanolamine; Ethanesulfonate; Ethanesulfonate; Ethanol; H2; Fe2+; Enterochelin; Fumarate; Sn-Glycero-3-phosphoethanolamine; D-Galactose; D-Galactonate; D-Galactarate; Galactitol; D-Glucosamine; Reduced glutathione; D-Glucarate; D-Glucuronate; Beta-1,3/1,4-glucan (Barley, n=1500, Glc beta1->3,4 Glc); Beta-1,3/1,4-glucan (Barley, n=6, Glc beta1->3,4 Glc); Beta-1,3/1,4-glucan (Barley, n=4, Glc beta1->3,4 Glc); Glycerol 3-phosphate; D-Glyceraldehyde; Glycine betaine; Glycerol; Guanine; Hydrogen sulfide; 3-hydroxycinnamic acid; Hexanesulfonate; L-Histidine; 4-Hydroxyphenylacetate; 3-(3-hydroxy-phenyl)propionate; Hydroquinone; Hypoxanthine; Taurine; Isobutyrate; L-Isoleucine; Myo-Inositol; Isethionic acid; Isethionate; Alpha L Arabinan; Lactose; Laminaribiose; Laminarin (n=30 repeat units, beta -1,3 glc); Maltoheptaose; Mannotetraose; Two linked disacharide pentapeptide murein units (uncrosslinked, middle of chain); Two disacharide linked murein units, pentapeptide crosslinked tetrapeptide (A2pm->D-ala) (middle of chain); Two disacharide linked murein units, pentapeptide corsslinked tripeptide (A2pm->A2pm) (middle of chain); Three linked disacharide pentapeptide murein units (uncrosslinked, middle of chain); Three disacharide linked murein units (pentapeptide crosslinked tetrapeptide (A2pm->D-ala) tetrapeptide corsslinked tetrapeptide (A2pm->D-ala)) (middle of chain); Undecaprenyl-diphospho-N-acetylmuramoyl-(N-acetylglucosamine)-L-ala-D-glu-meso-2,6-diaminopimeloyl-D-ala-D-ala; Undecaprenyl diphosphate; Methanesulfonate; Nicotinate; NMN; Nitrite; N Ribosylnicotinamide C11H15N2O5; Nitrate; Nitric oxide; Oxaloacetate; Undecaprenyl diphosphate galactose-rhamnose-mannose-abequose-acetyl; Octanoate (n-C8:0); Orotate; Phenylacetic acid; Phthiocerol dimycocerosate A (Mtb); Propionate (n-C3:0); L-Prolinylglycine; Putrescine; Pyruvate; Sulfate.
Boundary reactions, extracellular space, both ways: L-Valine; Raffinose; Ribitol; Spermidine; Urea; D-Ribose; L-Rhamnose; Salmochelin-S4; Salicin; D-Sorbitol; Shikimate; Sulfur; Sucrose; Sulfoacetate; Sulfoacetate; D-tartrate; Toluene; Trehalose; Thiosulfate; Undecaprenyl phosphate; Uracil; Vanillate; Xanthine; Xanthosine; Xylan (12 backbone units, 3 glcur side chain); Xylan (4 backbone units, 1 glcur side chain); Xylan (8 backbone units, 2 glcur side chain); Xylotriose; D-Xylose; Xylobiose.
Boundary reactions, cytosol, leaves the system: 2-Octaprenyl-6-hydroxyphenol; 4-Hydroxy-benzyl alcohol; 5'-deoxyribose; Heme O; Lipoate (protein bound); Siroheme.